A KEGG organism pathway
Organism: Sideroxydans lithotrophicus (Prokaryotes > Bacteria > Betaproteobacteria > Sideroxydans)
Derived from the reference map by orthology, which does not show that the pathway is active here.

Genes
- Slit_2262: DNA mismatch repair protein MutS [K03555]
- Slit_1383: DNA mismatch repair protein MutL [K03572]
- Slit_2844: UvrD/REP helicase [K03657; EC 5.6.2.4]
- Slit_1367: exodeoxyribonuclease VII, large subunit [K03601; EC 3.1.11.6]
- Slit_0704: exodeoxyribonuclease VII, small subunit [K03602; EC 3.1.11.6]
- Slit_1505: single-stranded-DNA-specific exonuclease RecJ [K07462; EC 3.1.-.-]
- Slit_0800: single-strand binding protein [K03111]
- Slit_1965: single-strand binding protein [K03111]
- Slit_2567: DNA polymerase III, alpha subunit [K02337; EC 2.7.7.7]
- Slit_0002: DNA polymerase III, beta subunit [K02338; EC 2.7.7.7]
- Slit_1265: DNA polymerase III, subunits gamma and tau [K02343; EC 2.7.7.7]
- Slit_2849: DNA polymerase III, delta subunit [K02340; EC 2.7.7.7]
- Slit_1536: DNA polymerase III, delta prime subunit [K02341; EC 2.7.7.7]
- Slit_1512: DNA polymerase III, epsilon subunit [K02342; EC 2.7.7.7]
- Slit_2503: DNA polymerase III, epsilon subunit [K02342; EC 2.7.7.7]
- Slit_2411: DNA polymerase III chi subunit HolC [K02339; EC 2.7.7.7]
- Slit_1292: DNA ligase, NAD-dependent [K01972; EC 6.5.1.2]
- Slit_0250: D12 class N6 adenine-specific DNA methyltransferase [K06223; EC 2.1.1.72]
- Slit_0850: D12 class N6 adenine-specific DNA methyltransferase [K06223; EC 2.1.1.72]

This pathway is Mismatch repair - Sideroxydans lithotrophicus.
KEGG pathway slt03430
Class: Genetic Information Processing > Replication and repair
